Purine and Pyrimidine Biosynthesis in Alcanivorax borkumensis SK2
Subsystem of EMBL GEMs Alcanivorax borkumensis SK2, a genome-scale metabolic model of Alcanivorax borkumensis SK2. It holds 25 reactions and 25 genes.
The model file names no subsystems; reactions are grouped by the subsystem or pathway that their identifiers have in BiGG, VMH, KEGG or MetaCyc, so a group may be only a fragment of its pathway.

- L-Aspartate + GTP + IMP => N6-(1,2-Dicarboxyethyl)-AMP + GDP + 2 H+ + Phosphate in the cytosol. Adenylosuccinate synthase (EC 6.3.4.4), encoded by WP_011589474.1.
- N6-(1,2-Dicarboxyethyl)-AMP <=> AMP + Fumarate in the cytosol. Adenylsuccinate lyase (EC 4.3.2.2), encoded by WP_011588556.1.
- (S)-2-[5-Amino-1-(5-phospho-D-ribosyl)imidazole-4-carboxamido]succinate <=> 5-Amino-1-(5-Phospho-D-ribosyl)imidazole-4-carboxamide + Fumarate in the cytosol. Adenylosuccinate lyase (EC 4.3.2.2), encoded by WP_011588556.1.
- 10-Formyltetrahydrofolate + 5-Amino-1-(5-Phospho-D-ribosyl)imidazole-4-carboxamide <=> 5-Formamido-1-(5-phospho-D-ribosyl)imidazole-4-carboxamide + 5,6,7,8-Tetrahydrofolate in the cytosol. Phosphoribosylaminoimidazolecarboxamide formyltransferase (EC 2.1.2.3), encoded by WP_011589294.1.
- H2O + IMP <=> 5-Formamido-1-(5-phospho-D-ribosyl)imidazole-4-carboxamide in the cytosol. IMP cyclohydrolase (EC 3.5.4.10), encoded by WP_011589294.1.
- 10-Formyltetrahydrofolate + N1-(5-Phospho-D-ribosyl)glycinamide <=> N2-Formyl-N1-(5-phospho-D-ribosyl)glycinamide + H+ + 5,6,7,8-Tetrahydrofolate in the cytosol. Phosphoribosylglycinamide formyltransferase (EC 2.1.2.2), encoded by WP_011588855.1.
- ATP + N2-Formyl-N1-(5-phospho-D-ribosyl)glycinamide + L-Glutamine + H2O => ADP + 2-(Formamido)-N1-(5-phospho-D-ribosyl)acetamidine + L-Glutamate + H+ + Phosphate in the cytosol. Phosphoribosylformylglycinamidine synthase (EC 6.3.5.3), encoded by WP_011588069.1.
- ATP + 2-(Formamido)-N1-(5-phospho-D-ribosyl)acetamidine => ADP + 5-amino-1-(5-phospho-D-ribosyl)imidazole + 2 H+ + Phosphate in the cytosol. Phosphoribosylaminoimidazole synthase (EC 6.3.3.1), encoded by WP_011588854.1.
- 5-amino-1-(5-phospho-D-ribosyl)imidazole + ATP + Bicarbonate => 5-phosphoribosyl-5-carboxyaminoimidazole + ADP + H+ + Phosphate in the cytosol. Phosphoribosylaminoimidazole carboxylase (EC 6.3.4.18), encoded by WP_011587469.1.
- 5-amino-1-(5-phospho-D-ribosyl)imidazole-4-carboxylate <=> 5-phosphoribosyl-5-carboxyaminoimidazole in the cytosol. Phosphoribosylaminoimidazole carboxylase (mutase rxn) (EC 5.4.99.18), encoded by WP_011587468.1.
- L-Aspartate + Carbamoyl phosphate => N-Carbamoyl-L-aspartate + H+ + Phosphate in the cytosol. Aspartate carbamoyltransferase (EC 2.1.3.2), encoded by WP_011587333.1.
- (S)-Dihydroorotate + H2O <=> N-Carbamoyl-L-aspartate + H+ in the cytosol. Dihydroorotase (EC 3.5.2.3), encoded by WP_011588964.1 or WP_011589075.1 or WP_046961592.1.
- ATP + L-Glutamine + H2O + UTP => ADP + CTP + L-Glutamate + 2 H+ + Phosphate in the cytosol. CTP synthase (glutamine) (EC 6.3.4.2), encoded by WP_011588445.1.
- (S)-Dihydroorotate + Ubiquinone-8 => Orotate + Ubiquinol-8 in the cytosol. Dihydoorotic acid dehydrogenase (quinone8), encoded by WP_035458494.1.
- Orotidine 5'-phosphate + Diphosphate <=> Orotate + 5-Phospho-alpha-D-ribose 1-diphosphate in the cytosol. Orotate phosphoribosyltransferase (EC 2.4.2.10), encoded by WP_035459033.1.
- L-Glutamine + H2O + 5-Phospho-alpha-D-ribose 1-diphosphate => L-Glutamate + Diphosphate + 5-Phospho-beta-D-ribosylamine in the cytosol. Glutamine phosphoribosyldiphosphate amidotransferase (EC 2.4.2.14), encoded by WP_011588736.1.
- ATP + Glycine + 5-Phospho-beta-D-ribosylamine <=> ADP + N1-(5-Phospho-D-ribosyl)glycinamide + H+ + Phosphate in the cytosol. Phosphoribosylglycinamide synthase (EC 6.3.4.13), encoded by WP_011589295.1.
- ATP + Formate + N1-(5-Phospho-D-ribosyl)glycinamide => ADP + N2-Formyl-N1-(5-phospho-D-ribosyl)glycinamide + H+ + Phosphate in the cytosol. GAR transformylase-T (EC 2.1.2.-), encoded by WP_011588104.1.
- (S)-Dihydroorotate + Menaquinone 8 => Menaquinol 8 + Orotate in the cytosol. Dihydroorotic acid (menaquinone-8), encoded by WP_035458494.1.
- (S)-Dihydroorotate + O2 => Hydrogen peroxide + Orotate in the cytosol. Dihydoorotic acid dehydrogenase  irreversible (EC 1.3.99.11), encoded by WP_035458494.1.
- H2O + IMP + NAD+ => H+ + NADH + Xanthosine 5'-phosphate in the cytosol. IMP dehydrogenase (EC 1.1.1.205), encoded by WP_011588529.1 or WP_011588945.1 or WP_011589130.1.
- ATP + Ammonium + Xanthosine 5'-phosphate => AMP + GMP + 2 H+ + Diphosphate in the cytosol. GMP synthase (EC 6.3.5.2), encoded by WP_011589710.1.
- ATP + L-Glutamine + H2O + Xanthosine 5'-phosphate => AMP + L-Glutamate + GMP + 2 H+ + Diphosphate in the cytosol. GMP synthase (EC 6.3.5.2), encoded by WP_011589129.1 or WP_011589710.1.
- H+ + Orotidine 5'-phosphate => CO2 + UMP in the cytosol. Orotidine-5'-phosphate decarboxylase (EC 4.1.1.23), encoded by WP_011589022.1.
- 5-amino-1-(5-phospho-D-ribosyl)imidazole-4-carboxylate + L-Aspartate + ATP => (S)-2-[5-Amino-1-(5-phospho-D-ribosyl)imidazole-4-carboxamido]succinate + ADP + H+ + Phosphate in the cytosol. Phosphoribosylaminoimidazolesuccinocarboxamide synthase (EC 6.3.2.6), encoded by WP_011588063.1.

Genes: WP_011588556.1, WP_011589474.1, WP_011589294.1, WP_011587469.1, WP_011587468.1, WP_011587333.1, WP_011588445.1, WP_035458494.1, WP_011588964.1, WP_011589075.1, WP_046961592.1, WP_011588855.1, WP_011588104.1, WP_011588736.1, WP_011589710.1, WP_011589129.1, WP_011588529.1, WP_011588945.1, WP_011589130.1, WP_011589022.1, WP_035459033.1, WP_011589295.1, WP_011588854.1, WP_011588063.1, WP_011588069.1